Glycolysis in Ceraceosorus bombacis

Class: Carbohydrate degradation. Proteins placed by automatic annotation (unreviewed entries).

Sub-pathway: D-glyceraldehyde 3-phosphate and glycerone phosphate from D-glucose
Step 1 of 4: hexokinase (EC 2.7.1.1); glucokinase (EC 2.7.1.2). Genes: A0A0P1BEU1
  D-glucose + ATP = D-glucose 6-phosphate + ADP + H(+) [RHEA:17825]
  a D-hexose + ATP = a D-hexose 6-phosphate + ADP + H(+) [RHEA:22740]
Step 1 of 4: hexokinase (EC 2.7.1.1). Genes: A0A0P1BAY5
  a D-hexose + ATP = a D-hexose 6-phosphate + ADP + H(+) [RHEA:22740]
  D-fructose + ATP = D-fructose 6-phosphate + ADP + H(+) [RHEA:16125]
Step 2 of 4: glucose-6-phosphate isomerase (EC 5.3.1.9). Genes: pgi (A0A0P1BIV0)
  alpha-D-glucose 6-phosphate = beta-D-fructose 6-phosphate [RHEA:11816]
Step 3 of 4: 6-phosphofructokinase (EC 2.7.1.11). Genes: A0A0P1BQ22
  beta-D-fructose 6-phosphate + ATP = beta-D-fructose 1,6-bisphosphate + ADP + H(+) [RHEA:16109]
Step 4 of 4: fructose-bisphosphate aldolase (EC 4.1.2.13). Genes: A0A0P1BBD2
  beta-D-fructose 1,6-bisphosphate = D-glyceraldehyde 3-phosphate + dihydroxyacetone phosphate [RHEA:14729]

Sub-pathway: D-glyceraldehyde 3-phosphate from glycerone phosphate
Step 1 of 1: triose-phosphate isomerase (EC 5.3.1.1). Genes: A0A0P1BD79, A0A0P1BLB4
  D-glyceraldehyde 3-phosphate = dihydroxyacetone phosphate [RHEA:18585]

Sub-pathway: pyruvate from D-glyceraldehyde 3-phosphate
Step 1 of 5: glyceraldehyde-3-phosphate dehydrogenase (phosphorylating) (EC 1.2.1.12); glyceraldehyde-3-phosphate dehydrogenase (NAD(P)(+)) (phosphorylating) (EC 1.2.1.59). Genes: A0A0P1BR14
  D-glyceraldehyde 3-phosphate + phosphate + NAD(+) = (2R)-3-phospho-glyceroyl phosphate + NADH + H(+) [RHEA:10300]
Step 3 of 5: phosphoglycerate mutase (2,3-diphosphoglycerate-dependent) (EC 5.4.2.11); phosphoglycerate mutase (2,3-diphosphoglycerate-independent) (EC 5.4.2.12). Genes: A0A0P1BCN3
  (2R)-2-phosphoglycerate = (2R)-3-phosphoglycerate [RHEA:15901]
Step 4 of 5: phosphopyruvate hydratase (EC 4.2.1.11). Genes: A0A0P1BLU6
  (2R)-2-phosphoglycerate = phosphoenolpyruvate + H2O [RHEA:10164]
Step 5 of 5: pyruvate kinase (EC 2.7.1.40). Genes: A0A0P1BQM5
  pyruvate + ATP = phosphoenolpyruvate + ADP + H(+) [RHEA:18157]
